Pathway: Steroid degradation - Azotobacter chroococcum
KEGG pathway acx00984
Organism: Azotobacter chroococcum (Prokaryotes > Bacteria > other Gammaproteobacteria > Azotobacter)
Genes are placed on KEGG's reference pathway by orthology. The organism may not use every step.
Class: Metabolism > Xenobiotics biodegradation and metabolism

Reactions:
- Cholesterol => Cholest-4-en-3-one. Cholesterol + Oxygen <=> Cholest-4-en-3-one + Hydrogen peroxide (R01459, EC 1.1.3.6). Catalysed by cholesterol oxidase: choD (Achr_21660).
- 3-Hydroxy-9,10-secoandrosta-1,3,5(10)-triene-9,17-dione => 3,4-Dihydroxy-9,10-secoandrosta-1,3,5(10)-triene-9,17-dione. 3-Hydroxy-9,10-secoandrosta-1,3,5(10)-triene-9,17-dione + Reduced FMN + Oxygen <=> 3,4-Dihydroxy-9,10-secoandrosta-1,3,5(10)-triene-9,17-dione + FMN + H2O (R09819, EC 1.14.14.12). Catalysed by 3-hydroxy-9,10-secoandrosta-1,3,5(10)-triene-9,17-dione monooxygenase: Achr_27810.
